One subsystem of Gut microbiome atlas model msp_1995, a genome-scale metabolic model of unclassified RF39 Mollicutes (metagenomic species pangenome msp_1995): 11 reactions.
The model file names no subsystems; reactions are grouped by the subsystem or pathway that their identifiers have in BiGG, VMH, KEGG or MetaCyc, so a group may be only a fragment of its pathway.

1. UDP-N-acetylmuramoyl-L-alanyl-D-glutamyl-L-lysine:alanyl-D-alanine, EC 6.3.2.10
   ATP + Ala-Ala + UDP-N-acetylmuramoyl-L-alanyl-D-glutamyl-L-lysine => ADP + Phosphate + H+ + UDP-N-acetylmuramoyl-L-alanyl-D-glutamyl-L-lysyl-D-alanyl-D-alanine  (cytosol)

2. UDP-N-acetylmuramoyl-L-alanyl-D-glutamyl-L-lysine:alanyl-D-alanine, EC 6.3.2.10
   ATP + Ala-Ala + UDP-N-acetylmuramoyl-L-alanyl-gamma-D-glutamyl-L-lysine => ADP + Phosphate + H+ + UDPMurAc(oyl-L-Ala-D-gamma-Glu-L-Lys-D-Ala-D-Ala)  (cytosol)

3. UDPMurAc(oyl-L-Ala-D-gamma-Glu-L-Lys-D-Ala-D-Ala):undecaprenyl-, EC 2.7.8.13
   Undecaprenylphosphate + UDPMurAc(oyl-L-Ala-D-gamma-Glu-L-Lys-D-Ala-D-Ala) <=> UMP + MurAc(oyl-L-Ala-D-gamma-Glu-L-Lys-D-Ala-D-Ala)-diphospho- undecaprenol  (cytosol)

4. UDPMurAc(oyl-L-Ala-D-gamma-Glu-L-Lys-D-Ala-D-Ala):undecaprenyl-, EC 2.7.8.13
   Undecaprenylphosphate + UDP-N-acetylmuramoyl-L-alanyl-D-glutamyl-6-carboxy-L-lysyl-D-alanyl- D-alanine <=> UMP + Undecaprenyl-diphospho-N-acetylmuramoyl-L-alanyl-D-glutamyl-meso-2-6-diaminopimeloyl-D-alanyl-D-alanine  (cytosol)

5. UDP-N-acetylglucosamine-N-acetylmuramyl-(pentapeptide)pyrophosphoryl-undecaprenol N-acetylglucosamine transferase, EC 2.4.1.227
   UDP-N-acetylglucosamine + Undecaprenyl-diphospho-N-acetylmuramoyl-L-alanyl-D-glutamyl-meso-2-6-diaminopimeloyl-D-alanyl-D-alanine <=> UDP + Undecaprenyl-diphospho-N-acetylmuramoyl--N-acetylglucosamine-L-ala-D-glu-meso-2-6-diaminopimeloyl-D-ala-D-ala  (cytosol)

6. UDP-N-acetylglucosamine-N-acetylmuramyl-(pentapeptide)pyrophosphoryl-undecaprenol N-acetylglucosamine transferase, EC 2.4.1.227
   UDP-N-acetylglucosamine + MurAc(oyl-L-Ala-D-gamma-Glu-L-Lys-D-Ala-D-Ala)-diphospho- undecaprenol <=> UDP + Undecaprenyl-diphospho-N-acetylmuramoyl-(N-acetylglucosamine)-L-alanyl-gamma-D-glutamyl-L-lysyl-D-alanyl-D-alanine  (cytosol)

7. L-alanyl-tRNA:undecaprenyl-diphospho-N-acetylmuramoyl-(N-acetylglucosamine)-L-alanyl-gamma-D-glutamyl-L-lysyl-D-alanyl-D-alanine N6-alanyltransferase, EC 2.3.2.10
   Undecaprenyl-diphospho-N-acetylmuramoyl-(N-acetylglucosamine)-L-alanyl-gamma-D-glutamyl-L-lysyl-D-alanyl-D-alanine + L-Alanyl-tRNA <=> tRNA(Ala) + Undecaprenyl-diphospho-N-acetylmuramoyl-(N-acetylglucosamine)-L-alanyl-gamma-D-glutamyl-L-lysyl-(L-alanyl)-D-alanyl-D-alanine  (cytosol)

8. ATP:undecaprenol phosphotransferase, EC 2.7.1.66
   ATP + Undecaprenol => ADP + Undecaprenylphosphate  (cytosol)

9. Undecaprenyl-diphosphate phosphohydrolase, EC 3.6.1.27
   H2O + Bactoprenyl diphosphate => Phosphate + H+ + Undecaprenylphosphate  (cytosol)

10. glycyl-tRNA:undecaprenyl-diphospho-N-acetylmuramoyl-(N-acetylglucosamine)-L-alanyl-D-isoglutaminyl-L-lysyl-D-alanyl-D-alanine N6-glycyltransferase, EC 2.3.2.-
   Undecaprenyl-diphospho-N-acetylmuramoyl-(N-acetylglucosamine)-L-alanyl-D-isoglutaminyl-L-lysyl-D-alanyl-D-alanine + Glycyl-tRNA(Gly) <=> tRNA(Gly) + Und-PP-MurNAc-(GlcNAc)-L-Ala-D-isoglutaminyl-L-Lys-(Gly)-D-Ala-D-Ala  (cytosol)

11. glycyl-tRNA:undecaprenyl-diphospho-N-acetylmuramoyl-(N-acetylglucosamine)-L-alanyl-D-isoglutaminyl-L-lysyl-(glycyl)-D-alanyl-D-alanine glycyltransferase, EC 2.3.2.-
   2 Glycyl-tRNA(Gly) + Und-PP-MurNAc-(GlcNAc)-L-Ala-D-isoglutaminyl-L-Lys-(Gly)-D-Ala-D-Ala <=> 2 tRNA(Gly) + Und-PP-MurNAc-(GlcNAc)-L-Ala-D-isoglutaminyl-L-Lys-(Gly)3-D-Ala-D-Ala  (cytosol)

Subsystem: Peptidoglycan biosynthesis